Pathway: Thiamine metabolism - Thermus oshimai
KEGG pathway tos00730
Organism: Thermus oshimai (Prokaryotes > Bacteria > Deinococcota > Thermus)
Genes are placed on KEGG's reference pathway by orthology. The organism may not use every step.
Class: Metabolism > Metabolism of cofactors and vitamins

## Thiamine biosynthesis, prokaryotes, AIR (+ DXP/glycine) => TMP/TPP (module M00895, partly present)
1. Sulfur-carrier protein => Adenylyl-[sulfur-carrier protein]. Reaction R07459. No gene is listed for this step.
2. Adenylyl-[sulfur-carrier protein] => Thiocarboxy-[sulfur-carrier protein]. [Enzyme]-S-sulfanylcysteine + Adenylyl-[sulfur-carrier protein] + Reduced acceptor <=> AMP + Thiocarboxy-[sulfur-carrier protein] + [Enzyme]-cysteine + Acceptor (R07461, EC 2.8.1.4). Catalysed by tRNA uracil 4-sulfurtransferase: Theos_0251.
3. New starting compound: Glycine => Iminoglycine. Glycine + Oxygen <=> Iminoglycine + Hydrogen peroxide (R07463, EC 1.4.3.19). Catalysed by glycine oxidase: Theos_2294.
4. 1-Deoxy-D-xylulose 5-phosphate + Iminoglycine + Thiocarboxy-[sulfur-carrier protein] => 2-[(2R,5Z)-2-Carboxy-4-methylthiazol-5(2H)-ylidene]ethyl phosphate. 1-Deoxy-D-xylulose 5-phosphate + Iminoglycine + Thiocarboxy-[sulfur-carrier protein] <=> 2-[(2R,5Z)-2-Carboxy-4-methylthiazol-5(2H)-ylidene]ethyl phosphate + Sulfur-carrier protein + 2 H2O (R10247, EC 2.8.1.10). Catalysed by thiazole synthase: Theos_2295.
5. 2-[(2R,5Z)-2-Carboxy-4-methylthiazol-5(2H)-ylidene]ethyl phosphate => 2-(2-Carboxy-4-methylthiazol-5-yl)ethyl phosphate. Reaction R09977. No gene is listed for this step.
6. New starting compound: Aminoimidazole ribotide => 4-Amino-2-methyl-5-(phosphooxymethyl)pyrimidine. Aminoimidazole ribotide + S-Adenosyl-L-methionine <=> 4-Amino-2-methyl-5-(phosphooxymethyl)pyrimidine + 5'-Deoxyadenosine + L-Methionine + Formate + CO (R03472, EC 4.1.99.17). Catalysed by phosphomethylpyrimidine synthase: Theos_2293.
7. 4-Amino-2-methyl-5-(phosphooxymethyl)pyrimidine => 4-Amino-5-hydroxymethyl-2-methylpyrimidine diphosphate. ATP + 4-Amino-2-methyl-5-(phosphooxymethyl)pyrimidine <=> ADP + 4-Amino-5-hydroxymethyl-2-methylpyrimidine diphosphate (R04509, EC 2.7.4.7). Catalysed by hydroxymethylpyrimidine/phosphomethylpyrimidine kinase: Theos_2290.
8. 4-Amino-5-hydroxymethyl-2-methylpyrimidine diphosphate + 2-(2-Carboxy-4-methylthiazol-5-yl)ethyl phosphate => Thiamin monophosphate. 4-Amino-5-hydroxymethyl-2-methylpyrimidine diphosphate + 2-(2-Carboxy-4-methylthiazol-5-yl)ethyl phosphate <=> Thiamin monophosphate + Diphosphate + CO2 (R10712, EC 2.5.1.3). Catalysed by thiamine-phosphate pyrophosphorylase: Theos_2297.
9. Thiamin monophosphate => Thiamin diphosphate. ATP + Thiamin monophosphate <=> ADP + Thiamin diphosphate (R00617, EC 2.7.4.16). Catalysed by thiamine-monophosphate kinase: Theos_0727.

## Thiamine salvage pathway, HMP/HET => TMP (module M00899, partly present)
1. 5-(2-Hydroxyethyl)-4-methylthiazole => 4-Methyl-5-(2-phosphooxyethyl)thiazole. Reaction R04448. No gene is listed for this step.
2. New starting compound: 4-Amino-5-hydroxymethyl-2-methylpyrimidine => 4-Amino-2-methyl-5-(phosphooxymethyl)pyrimidine. ATP + 4-Amino-5-hydroxymethyl-2-methylpyrimidine <=> ADP + 4-Amino-2-methyl-5-(phosphooxymethyl)pyrimidine (R03471, EC 2.7.1.49). Catalysed by hydroxymethylpyrimidine/phosphomethylpyrimidine kinase: Theos_2290.
3. 4-Amino-2-methyl-5-(phosphooxymethyl)pyrimidine => 4-Amino-5-hydroxymethyl-2-methylpyrimidine diphosphate. Reaction R04509 (Theos_2290), as in step 7 of module M00895.
4. 4-Amino-5-hydroxymethyl-2-methylpyrimidine diphosphate + 4-Methyl-5-(2-phosphooxyethyl)thiazole => Thiamin monophosphate. 4-Amino-5-hydroxymethyl-2-methylpyrimidine diphosphate + 4-Methyl-5-(2-phosphooxyethyl)thiazole <=> Diphosphate + Thiamin monophosphate (R03223, EC 2.5.1.3). Catalysed by thiamine-phosphate pyrophosphorylase: Theos_2297.

## Further reactions
* Thiamin monophosphate => Thiamine. Thiamin monophosphate + H2O <=> Thiamine + Orthophosphate (R02135, EC 3.1.3.1). Catalysed by alkaline phosphatase: Theos_2341.
* Thiamine => Thiamin diphosphate. ATP + Thiamine <=> AMP + Thiamin diphosphate (R00619, EC 2.7.6.2). Catalysed by thiamine pyrophosphokinase: Theos_1629.
* Thiamin diphosphate => Thiamin triphosphate. Thiamin diphosphate + ADP <=> Thiamin triphosphate + AMP (R11319, EC 2.7.4.3). Catalysed by adenylate kinase: Theos_0298.
* N-Formyl-4-amino-5-aminomethyl-2-methylpyrimidine => 4-Amino-5-aminomethyl-2-methylpyrimidine. N-Formyl-4-amino-5-aminomethyl-2-methylpyrimidine + H2O <=> 4-Amino-5-aminomethyl-2-methylpyrimidine + Formate (R11313, EC 3.5.1.-). Catalysed by formylaminopyrimidine deformylase / aminopyrimidine aminohydrolase: Theos_2068.
* 4-Amino-5-aminomethyl-2-methylpyrimidine => 4-Amino-5-hydroxymethyl-2-methylpyrimidine. 4-Amino-5-aminomethyl-2-methylpyrimidine + H2O <=> 4-Amino-5-hydroxymethyl-2-methylpyrimidine + Ammonia (R09993, EC 3.5.99.-). Catalysed by formylaminopyrimidine deformylase / aminopyrimidine aminohydrolase: Theos_2068.
* D-Glyceraldehyde 3-phosphate + Pyruvate => 1-Deoxy-D-xylulose 5-phosphate. Pyruvate + D-Glyceraldehyde 3-phosphate <=> 1-Deoxy-D-xylulose 5-phosphate + CO2 (R05636, EC 2.2.1.7). Catalysed by 1-deoxy-D-xylulose-5-phosphate synthase: Theos_1998.
* [Enzyme]-cysteine + L-Cysteine => [Enzyme]-S-sulfanylcysteine. [Enzyme]-cysteine + L-Cysteine <=> [Enzyme]-S-sulfanylcysteine + L-Alanine (R07460, EC 2.8.1.7). Catalysed by cysteine desulfurase: Theos_1764.
